A pathway in Bos taurus.

How the pathway is wired (the order is not curated; it follows the arrows of the diagram):
1. (Atorvastatin, Fluvastatin, Lovastatin, Pitavastatin, Pravastatin, Rosuvastatin, Simvastatin) inhibits HMGCR
2. Metformin leads to (PRKAA1, PRKAA2, PRKAB1, PRKAB2, PRKAG1, PRKAG2, PRKAG3)
3. STK3:STK4:SAV1 complex leads to LATS1:LATS2:MOB1A complex
4. LATS1:LATS2:MOB1A complex leads to YAP1
5. YAP1 leads to YAP1 [nucleus]
6. YAP1 [nucleus] binds TEAD1:TEAD2:TEAD3:TEAD4 complex
7. TEAD1:TEAD2:TEAD3:TEAD4 complex -> (CCN2, CCN1) (transcription/translation)
8. (CCN2, CCN1) leads to (Cell growth, Cell proliferation, Cell survival)
9. HMG-CoA leads to Mevalonic acid
10. Mevalonic acid leads to (RHO, RHOD, RHOA, RHOB, RHOC)
11. (RHO, RHOD, RHOA, RHOB, RHOC) leads to YAP1 (dashed line)
12. Neratinib inhibits YAP1
13. (Verteporfin, VGLL4-mimicking peptides) inhibits YAP1 [nucleus]
14. JQ1 inhibits TEAD1:TEAD2:TEAD3:TEAD4 complex

Members (26): STK3, STK4, SAV1, LATS1, LATS2, PRKAA1, PRKAA2, PRKAB1, PRKAB2, PRKAG1, PRKAG2, PRKAG3, YAP1, RHO, RHOD, RHOA, RHOB, RHOC, MOB1A, HMGCR, TEAD1, TEAD2, TEAD3, TEAD4, CCN2, CCN1

Compounds: JQ1, Neratinib (CHEBI:61397), Verteporfin (CHEBI:32293), VGLL4-mimicking peptides, Atorvastatin (CHEBI:39548), Fluvastatin (CHEBI:38561), Lovastatin (CHEBI:40303), Pitavastatin (CHEBI:32020), Pravastatin (CHEBI:63618), Rosuvastatin (CHEBI:38545), Simvastatin (CHEBI:9150), HMG-CoA (CHEBI:15467), Mevalonic acid (CHEBI:25351), Metformin (CHEBI:6801)

This is the pathway: Targeting YAP in pancreatic ductal adenocarcinoma (PDAC)
Organism: Bos taurus. WikiPathways WP5495.
This pathway was inferred from Homo sapiens pathway WP5495.gpml (WP5495_r140920) with a 96.0% conversion rate.
Classified as: drug pathway; pancreatic ductal adenocarcinoma; pancreatic ductal cell

"Targeting YAP for PDAC therapy. There are several strategies for targeting YAP in PDAC. Statin-mediated inhibition of HMG-CoA reductase in the mevalonate pathway reduces the geranylgeranylation and membrane localization of Rho GTPases, restricting YAP nuclear accumulation and thus its activity. Verteporfin and VGLL4-mimicking peptides disrupt the interaction between YAP and TEAD, inhibiting YAP-induced transcription. Metformin activates AMPK, which inhibits YAP both directly and by activating LATS kinases. BET inhibitors oppose the transcription of YAP-regulated genes. Neratinib increases the phosphorylation of LATS1 and YAP, causing YAP cytosolic accumulation and degradation." Based on Figure F5 in https://pubmed.ncbi.nlm.nih.gov/33408779/.  Derived from PFOCR, https://pfocr.wikipathways.org/figures/PMC7778590__thnov11p1753g005.html.

Linked pathways: Mevalonate pathway
Diagram labels: Pancreatic ductal adenocarcinoma cell; Statins; AMPK; BET inhibitors; Nucleus; TEAD
Notes on components:
- HMGCR: "HMG-CoA reductase" originally
References:
- Mao W et al. (2021) YAP in pancreatic cancer: oncogenic role and therapeutic strategy. Theranostics. PMID 33408779